KBase model GCF_000283555.1: Glycolysis / Gluconeogenesis
Organism: Candidatus Arthromitus sp. SFB-rat-Yit
14 reactions and 11 genes.
The model file names no subsystems; reactions are grouped by the subsystem or pathway that their identifiers have in BiGG, VMH, KEGG or MetaCyc, so a group may be only a fragment of its pathway.

reaction | equation | compartment | EC | gene rule | PMID
ATP:oxaloacetate carboxy-lyase (transphosphorylating;phosphoenolpyruvate-forming) | ATP + Oxaloacetate <=> ADP + CO2 + Phosphoenolpyruvate | cytosol | 4.1.1.49 | RATSFB_RS05565 | -
ATP:pyruvate 2-O-phosphotransferase | ATP + Pyruvate <=> ADP + Phosphoenolpyruvate + H+ | cytosol | 2.7.1.40 | RATSFB_RS00505 | -
2-phospho-D-glycerate hydro-lyase (phosphoenolpyruvate-forming) | 2-Phospho-D-glycerate <=> H2O + Phosphoenolpyruvate | cytosol | 4.2.1.11 | RATSFB_RS00770 | -
Salicin 6-phosphate glucohydrolase | H2O + Salicin-6P => beta-D-Glucose 6-phosphate + Saligenin | cytosol | 3.2.1.86 | RATSFB_RS04565 | -
beta-D-Glucose 6-phosphate ketol-isomerase | beta-D-Glucose 6-phosphate <=> D-fructose-6-phosphate | cytosol | 5.3.1.9 | RATSFB_RS04955 | -
alpha-D-Glucose 6-phosphate ketol-isomerase | D-glucose-6-phosphate <=> beta-D-Glucose 6-phosphate | cytosol | 5.1.3.15, 5.3.1.9 | RATSFB_RS04955 | -
D-Glyceraldehyde-3-phosphate:NAD+ oxidoreductase(phosphorylating) | NAD + Phosphate + Glyceraldehyde3-phosphate <=> NADH + H+ + 1,3-Bisphospho-D-glycerate | cytosol | 1.2.1.12, 1.2.1.59 | RATSFB_RS00750 | -
ATP:3-phospho-D-glycerate 1-phosphotransferase | ATP + 3-Phosphoglycerate <=> ADP + 1,3-Bisphospho-D-glycerate | cytosol | 2.7.2.3 | RATSFB_RS00755 | -
D-glyceraldehyde-3-phosphate aldose-ketose-isomerase | Glyceraldehyde3-phosphate <=> Glycerone-phosphate | cytosol | 5.3.1.1 | RATSFB_RS00760 | -
Arbutin 6-phosphate glucohydrolase | H2O + Arbutin-6P => Quinol + beta-D-Glucose 6-phosphate | cytosol | 3.2.1.86 | RATSFB_RS04565 | -
2-Phospho-D-glycerate 2,3-phosphomutase | 2-Phospho-D-glycerate <=> 3-Phosphoglycerate | cytosol | 5.4.2.1, 5.4.2.11, 5.4.2.12 | RATSFB_RS00765 | -
Ethanol:NAD+ oxidoreductase | NAD + Ethanol <=> NADH + H+ + Acetaldehyde | cytosol | 1.1.1.1, 1.1.1.71 | RATSFB_RS06240 | -
Acetaldehyde:NAD+ oxidoreductase | H2O + NAD + Acetaldehyde => NADH + Acetate + 2 H+ | cytosol | 1.2.1.3, 1.2.1.5 | RATSFB_RS00920 | -
alpha-D-Glucose 1-phosphate 1,6-phosphomutase | D-glucose-6-phosphate => Glucose-1-phosphate | cytosol | 5.4.2.2, 5.4.2.5 | - | -